# Biosynthesis of unsaturated fatty acids - Alcaligenes aquatilis
KEGG pathway aaqu01040
Organism: Alcaligenes aquatilis (Prokaryotes > Bacteria > Betaproteobacteria > Alcaligenes)
Projected from a reference pathway through KEGG orthologs, so not all of it need apply to this organism.
Only part of this genome's gene assignments is listed here.
Class: Metabolism > Lipid metabolism

Reactions:
  Palmitoyl-CoA => Hexadecanoic acid. Palmitoyl-CoA + H2O <=> CoA + Hexadecanoic acid (R01274, EC 3.1.2.-). Catalysed by acyl-CoA thioesterase: D3M96_04765.
  Stearoyl-CoA => Oleoyl-CoA. Stearoyl-CoA + 2 Ferrocytochrome b5 + Oxygen + 2 H+ <=> Oleoyl-CoA + 2 Ferricytochrome b5 + 2 H2O (R02222, EC 1.14.19.1). Catalysed by stearoyl-CoA desaturase (Delta-9 desaturase): D3M96_08800.
  Palmitoyl-CoA => Palmitoleoyl-CoA. Palmitoyl-CoA + 2 Ferrocytochrome b5 + Oxygen + 2 H+ <=> Palmitoleoyl-CoA + 2 Ferricytochrome b5 + 2 H2O (R12173, EC 1.14.19.1). Catalysed by stearoyl-CoA desaturase (Delta-9 desaturase): D3M96_08800.
